Organism: Mus musculus (translated from human by orthology)

Regulation collected from pathway and interaction resources:
- Casp3 (Caspase-3) inhibits [this gene product] [HPRD, HPRD-phos, SIGNOR; PMID 12186978]
- Signalling regulators without a cited paper, each activates [this gene product]: Cdc42bpa, Ppp1r12a, Rock1, Rock2 [Wang]
- Gata5 (Transcription factor GATA-5) induces transcription of [this gene product] [ExTRI, NTNU.Curated; PMID 11397003]
- Stat1 regulates transcription of [this gene product] [PAZAR; PMID 17558387]
- Binding partners, no direction known: Myh6 [KEGG, Wang]; Myh7 [HINT, Wang; PMID 28606303, 37258552, 37914935]

Target: Myl3
Identifier: P09542
Protein name: Myosin light chain 3